acyl carrier protein metabolism II

Organism: Yersinia pestis CO92
Source: YPES214092Cyc 21.5 (computationally predicted pathway/genome database)

Identifier: PWY-6012-1
Synonyms: [acp] metabolism; ACP metabolism
Pathway class: Activation; Cofactors, Prosthetic Groups, Electron Carriers Biosynthesis
Evidence: computational

Reaction steps:
1. an apo-[acyl-carrier protein] + coenzyme A => adenosine 3',5'-bisphosphate + a holo-[acyl-carrier protein] (EC 2.7.8.7; HOLO-ACP-SYNTH-RXN)
   enzyme: 4'-phosphopantetheinyl transferase, encoded by acpS (YPO2929)

Genes (1): acpS
